Galactose metabolism in Mucilaginibacter robiniae

Class: Carbohydrate metabolism. Proteins placed by automatic annotation (unreviewed entries).

Member: galactokinase (EC 2.7.1.6). Genes: galK (HH214_11120, A0A7L5E1J2)
  alpha-D-galactose + ATP = alpha-D-galactose 1-phosphate + ADP + H(+) [RHEA:13553]
Member: UDP-glucose 4-epimerase (EC 5.1.3.2). Genes: galE (HH214_03520, A0A7L5E0F6)
  UDP-alpha-D-glucose = UDP-alpha-D-galactose [RHEA:22168]
